Coenzyme F0 biosynthesis in Mycobacterium liflandii 128FXT

Class: Cofactor biosynthesis. Proteins placed by automatic annotation (unreviewed entries).

Member: 5-amino-6-(D-ribitylamino)uracil--L-tyrosine 4-hydroxyphenyl transferase (EC 2.5.1.147); 7,8-didemethyl-8-hydroxy-5-deazariboflavin synthase (EC 4.3.1.32). Genes: fbiC (MULP_04464, L7VF30)
  5-amino-6-(D-ribitylamino)uracil + L-tyrosine + S-adenosyl-L-methionine = 5-amino-5-(4-hydroxybenzyl)-6-(D-ribitylimino)-5,6-dihydrouracil + 2-iminoacetate + 5'-deoxyadenosine + L-methionine + H(+) [RHEA:55200]
  5-amino-5-(4-hydroxybenzyl)-6-(D-ribitylimino)-5,6-dihydrouracil + S-adenosyl-L-methionine = 7,8-didemethyl-8-hydroxy-5-deazariboflavin + 5'-deoxyadenosine + L-methionine + NH4(+) + H(+) [RHEA:55204]
